Organism: Gallus gallus

Inferred computationally, by protein orthology, from the curated human pathway; names of forms and residue numbers follow that pathway's proteins.

Steps:

Step 1. Collagen type IV sulfilimine cross-linking by peroxidasin
H2O2 + 2 Collagen IV => Collagen type IV networks with sulfilimine cross-links
Compartment: extracellular region
Catalyst: PXDN:Br-, peroxidase activity (EC 1.11.1.7)
Where:
  Collagen IV = any of Collagen type IV alpha1.alpha1.alpha2 network, Collagen type IV alpha1.alpha2.alpha5.alpha6 network
  Collagen type IV networks with sulfilimine cross-links = any of Sulfilimine-containing collagen type IV alpha1.alpha1.alpha2 network, Sulfilimine-containing collagen type IV alpha1.alpha2.alpha5.alpha6 network
  PXDN:Br- = complex of Br-, PXDN
  Br- = bromide
References, PMID: 22842973, 15951440, 22976969, 19729652, 24906154, 24344311

Participating genes (1): PXDN

Name of the pathway: Crosslinking of collagen fibrils
Reactome R-GGA-2243919; GO: collagen fibril organization (GO:0030199)

Parent pathway: Assembly of collagen fibrils and other multimeric structures

References, PMID: 22453058, 17289364, 3931636, 22842973, 5723342, 5474144, 19283672, 3626870, 4722452, 1237296, 8604983, 9883973, 9065774, 17516569, 1348714, 7138535, 1567360, 19729652, 11945908, 4447620, 20363745, 4531019, 18442706, 728134, 3624221, 5246001